One subsystem of EMBL GEMs Rhodococcus aetherivorans IcdP1, a genome-scale metabolic model of Rhodococcus aetherivorans IcdP1: 88 reactions and 87 genes.
The model file names no subsystems; reactions are grouped by the subsystem or pathway that their identifiers have in BiGG, VMH, KEGG or MetaCyc, so a group may be only a fragment of its pathway.

- H2O + 2-Hydroxyhepta-2-4-dienedioate -> 2,4-Dihydroxyhept-2-enedioate in the cytosol. 2hh24dd hydratase, encoded by OCS65_RS06255.
- 2,4-Dihydroxyhept-2-enedioate -> Pyruvate + Succinic semialdehyde in the cytosol. 2,4-dihydroxyhept-2-ene-1,7-dioic acid aldolase (EC 4.1.2.52), no gene assigned.
- Methylisocitrate <-> Pyruvate + Succinate in the cytosol. Methylisocitrate lyase (EC 4.1.3.30), encoded by OCS65_RS03805 or WP_050035852.1.
- 3-hydroxycinnamic acid + H+ + NADH + O2 -> 2,3-dihydroxicinnamic acid + H2O + NAD+ in the cytosol. 3-hydroxycinnamate hydroxylase (EC 1.14.13.127), encoded by WP_050036200.1.
- 2,3-dihydroxicinnamic acid + O2 -> H+ + 2-hydroxy-6-ketononatrienedioate in the cytosol. 2,3-dihydroxycinnamate 1,2-dioxygenase (EC 1.13.11.16), encoded by WP_029542609.1.
- H2O + 2-hydroxy-6-ketononatrienedioate -> Fumarate + H+ + 2-Oxopent-4-enoate in the cytosol. 2-hydroxy-6-ketononotrienedioate hydrolase (EC 3.7.1.14), encoded by hsaD.
- H2O + 2-Oxopent-4-enoate -> 4-Hydroxy-2-oxopentanoate in the cytosol. 2-oxopent-4-enoate hydratase (EC 4.2.1.80), encoded by OCS65_RS20850 or OCS65_RS06255 or WP_050034944.1.
- 4-Hydroxy-2-oxopentanoate -> Acetaldehyde + Pyruvate in the cytosol. 4-hydroxy-2-oxopentanoate aldolase (EC 4.1.3.39), encoded by dmpG or dmpG.
- Acetaldehyde + H2O + NAD+ -> Acetate + 2 H+ + NADH in the cytosol. Aldehyde dehydrogenase (acetaldehyde, NAD) (EC 1.2.1.5), encoded by exaC or WP_006933898.1 or WP_006936525.1 or WP_006939606.1 or OCS65_RS26940 or OCS65_RS10350 or WP_043801001.1 or (WP_006939606.1 and WP_050034655.1).
- Acetaldehyde + H2O + NADP+ -> Acetate + 2 H+ + NADPH in the cytosol. Aldehyde dehydrogenase (acetaldehyde, NADP) (EC 1.2.1.5), encoded by exaC.
- 3-(3-hydroxy-phenyl)propionate + H+ + NADH + O2 -> 3-(2,3-Dihydroxyphenyl)propanoate + H2O + NAD+ in the cytosol. 3-(3-hydroxy-phenyl)propionate hydroxylase (EC 1.14.13.127), encoded by WP_050036200.1.
- 3-(2,3-Dihydroxyphenyl)propanoate + O2 -> H+ + 2-Hydroxy-6-oxonona-2,4-diene-1,9-dioate in the cytosol. 2,3-dihydroxypheylpropionate 1,2-dioxygenase (EC 1.13.11.16), encoded by WP_029542609.1.
- H2O + 2-Hydroxy-6-oxonona-2,4-diene-1,9-dioate -> H+ + 2-Oxopent-4-enoate + Succinate in the cytosol. 2-hydroxy-6-ketonona-2,4-dienedioic acid hydrolase (EC 3.7.1.14), encoded by hsaD.
- 5-Dehydro-D-gluconate + H+ + NADPH <-> D-Gluconate + NADP+ in the cytosol. 5-dehydro-D-gluconate reductase (EC 1.1.1.69), encoded by OCS65_RS03420.
- ATP + D-Gluconate -> 6-Phospho-D-gluconate + ADP + H+ in the cytosol. Gluconokinase (EC 2.7.1.12), encoded by OCS65_RS12050.
- N-Acetylneuraminate -> N-Acetyl-D-mannosamine + Pyruvate in the cytosol. N-Acetylneuraminate lyase (EC 4.1.3.3), no gene assigned.
- N-Acetyl-D-mannosamine + ATP -> N-Acetyl-D-mannosamine 6-phosphate + ADP + H+ in the cytosol. N-acetyl-D-mannosamine kinase (EC 2.7.1.60), no gene assigned.
- N-Acetyl-D-mannosamine 6-phosphate <-> N-Acetyl-D-glucosamine 6-phosphate in the cytosol. N-acetylmannosamine 6-phosphate epimerase (EC 5.1.3.9), no gene assigned.
- N-Acetyl-D-glucosamine 6-phosphate + H2O -> Acetate + D-Glucosamine 6-phosphate in the cytosol. N-acetylglucosamine-6-phosphate deacetylase (EC 3.5.1.25), no gene assigned.
- Methanol + NAD+ <-> Formaldehyde + H+ + NADH in the cytosol. Alcohol dehydrogenase (methanol) (EC 1.1.1.244), encoded by WP_006932116.1 or OCS65_RS10080.
- D-Glyceraldehyde + H+ + NADH <-> Glycerol + NAD+ in the cytosol. Alcohol dehydrogenase (glycerol) (EC 1.1.1.72), encoded by mdo or WP_029546453.1.
- NAD+ + Butanol <-> Butanal + H+ + NADH in the cytosol. Alcohol dehydrogenase (butanol) (EC 1.1.1, 1.1.1.-), encoded by mdo or OCS65_RS10080 or adhE.
- Butanal + H2O + NAD+ -> Butyrate (n-C4:0) + 2 H+ + NADH in the cytosol. Aldehyde dehydrogenase (butanal, NAD), encoded by OCS65_RS10350.
- H2O + NAD+ + Phenylacetaldehyde <-> 2 H+ + NADH + Phenylacetic acid in the cytosol. Aldehyde dehydrogenase (phenylacetaldehyde, NAD) (EC 1.2.1.5), encoded by WP_029546555.1 or OCS65_RS15390.
- H2O + NADP+ + Propanal -> 2 H+ + NADPH + Propionate (n-C3:0) in the cytosol. Aldehyde dehydrogenase (propanal, NADP), encoded by exaC.
- ATP + CoA + Propionate (n-C3:0) -> ADP + Phosphate + Propanoyl-CoA in the cytosol. Acetate-CoA ligase (ADP-forming) (EC 6.2.1.13), encoded by WP_050035545.1.
- H2O + Oxaloacetate + Propanoyl-CoA -> 2-Methylcitrate + CoA + H+ in the cytosol. 2-methylcitrate synthase (EC 2.3.3.5), no gene assigned.
- L-Arabinose <-> L-Ribulose in the cytosol. L-arabinose isomerase (EC 5.3.1.4), no gene assigned.
- ATP + L-Ribulose -> ADP + H+ + L-Ribulose 5-phosphate in the cytosol. L-ribulokinase (L-ribulose) (EC 2.7.1.16), no gene assigned.
- L-Ribulose 5-phosphate <-> D-Xylulose 5-phosphate in the cytosol. L-ribulose-phosphate 4-epimerase (EC 5.1.3.4), encoded by WP_050036233.1.
- L-Arginine + H2O -> L-Citrulline + Ammonium in the cytosol. Arginine deiminase (EC 3.5.3.6), encoded by arcA.
- H2O + 6pgg c -> D-Glucose 6-phosphate + D-Glucose in the cytosol. 6-phospho-beta-glucosidase, encoded by WP_050036372.1.
- D-Glucose 1-phosphate <-> D-Glucose 6-phosphate in the cytosol. Phosphoglucomutase (EC 5.4.2.5), encoded by OCS65_RS19795 or OCS65_RS11600 or pgm.
- D-Glucose 6-phosphate + UDPglucose -> H+ + Alpha,alpha'-Trehalose 6-phosphate + UDP in the cytosol. Alpha,alpha-trehalose-phosphate synthase (UDP-forming) (EC 2.4.1.15), encoded by WP_006937885.1.
- H2O + Alpha,alpha'-Trehalose 6-phosphate -> D-Glucose 6-phosphate + D-Glucose in the cytosol. Trehalose-6-phosphate hydrolase (EC 3.2.1.93), encoded by OCS65_RS18690.
- H2O + Alpha,alpha'-Trehalose 6-phosphate -> Phosphate + Trehalose in the cytosol. Trehalose-phosphatase (EC 3.1.3.12), encoded by WP_006943418.1 or (WP_050034495.1 and WP_050036266.1).
- Trehalose <-> Maltose in the cytosol. Maltose trehalose isomerase (EC 5.4.99.16), encoded by treS or WP_080688543.1.
- Maltose + Maltotriose -> D-Glucose + Maltotetraose in the cytosol. Amylomaltase (maltotriose) (EC 2.4.1.25), encoded by WP_050035002.1.
- Maltose + Maltotetraose -> D-Glucose + Maltopentaose in the cytosol. Amylomaltase (maltotetraose) (EC 2.4.1.25), encoded by WP_050035002.1.
- Maltose + Maltopentaose -> D-Glucose + Maltohexaose in the cytosol. Amylomaltase (maltopentaose) (EC 2.4.1.25), encoded by WP_050035002.1.
- Maltose + Maltohexaose -> D-Glucose + Maltoheptaose in the cytosol. Amylomaltase (maltohexaose) (EC 2.4.1.25), encoded by WP_050035002.1.
- Maltopentaose + Phosphate <-> D-Glucose 1-phosphate + Maltotetraose in the cytosol. Maltodextrin phosphorylase (maltopentaose) (EC 2.4.1.1), no gene assigned.
- H2O + Maltotetraose -> D-Glucose + Maltotriose in the cytosol. Maltodextrin glucosidase (maltotetraose), no gene assigned.
- H2O + Maltotriose -> D-Glucose + Maltose in the cytosol. Maltodextrin glucosidase (maltotriose) (EC 3.2.1.20), no gene assigned.
- H2O + Cyclic diguanosine monophosphate -> H+ + 5-Phosphoguanylyl(3->5)guanosine in the cytosol. 3,5-cyclic-nucleotide phosphodiesterase, encoded by WP_006942991.1 or OCS65_RS21410 or WP_050034739.1 or WP_082120215.1.
- D-tartrate -> H2O + Oxaloacetate in the cytosol. D(-)-tartrate dehydratase (EC 4.2.1.81), encoded by WP_029542320.1.
- H2O + Sucrose 6-phosphate -> D-Fructose + D-Glucose 6-phosphate in the cytosol. Beta-fructofuranosidase (EC 3.2.1.26), encoded by WP_006945759.1.
- ATP + D-Fructose -> ADP + D-Fructose 6-phosphate + H+ in the cytosol. Hexokinase (D-fructose:ATP) (EC 2.7.1.4), encoded by WP_050034845.1.
- D-Mannose 6-phosphate <-> D-Fructose 6-phosphate in the cytosol. Mannose-6-phosphate isomerase (EC 5.3.1.8), encoded by WP_050035464.1.
- Formyl-CoA + Oxalate <-> Formate + Oxalyl-CoA in the cytosol. Formyl-CoA Transferase (EC 2.8.3.16), encoded by WP_050034904.1 or WP_050036071.1.
- ATP + D-Fructose 1-phosphate -> ADP + D-Fructose 1,6-bisphosphate + H+ in the cytosol. Fructose-1-phosphate kinase (EC 2.7.1.56), encoded by WP_006946476.1 or WP_050035125.1.
- H2O + Melibiose -> D-Galactose + D-Glucose in the cytosol. A-galactosidase (melibiose) (EC 3.2.1.22), no gene assigned.
- ATP + D-Galactose <-> ADP + Alpha-D-Galactose 1-phosphate + H+ in the cytosol. Galactokinase (EC 2.7.1.6), encoded by WP_050035714.1.
- D-Glucuronate <-> D-Fructuronate in the cytosol. Glucuronate isomerase (D-glucuronate) (EC 5.3.1.12), no gene assigned.
- D-Mannonate + NAD+ <-> D-Fructuronate + H+ + NADH in the cytosol. Mannonate oxidoreductase (EC 1.1.1.57), encoded by WP_029542295.1.
- Myo-Inositol + NADP+ <-> H+ + NADPH + 2-Inosose in the cytosol. Ketoinositol reductase, no gene assigned.
- H2O + L-Lactaldehyde + NAD+ -> 2 H+ + L-Lactate + NADH in the cytosol. Lactaldehyde dehydrogenase (EC 1.2.1.22), encoded by exaC or WP_006933898.1 or adhE or OCS65_RS10350 or WP_029546453.1.
- H+ + L-Lactaldehyde + NADH <-> (S)-Propane-1,2-diol + NAD+ in the cytosol. Lacaldehyde reductase (S-propane-1,2-diol forming) (EC 1.1.1.77), encoded by WP_082120331.1.
- Succinyl-CoA -> (R)-Methylmalonyl-CoA in the cytosol. Methylmalonyl-CoA mutase (EC 5.4.99.2), encoded by scpA and WP_050035232.1.
- (R)-Methylmalonyl-CoA <-> (S)-Methylmalonyl-CoA in the cytosol. Methylmalonyl-CoA epimerase (EC 5.1.99.1), encoded by mce or WP_043802346.1.
- H+ + (S)-Methylmalonyl-CoA -> CO2 + Propanoyl-CoA in the cytosol. Methylmalonyl-CoA decarboxylase (EC 4.1.1.9), no gene assigned.
- D-Mannonate -> 2-Dehydro-3-deoxy-D-gluconate + H2O in the cytosol. D-mannonate hydrolyase (EC 4.2.1.8), no gene assigned.
- 2-Dehydro-3-deoxy-D-gluconate + ATP -> 2-Dehydro-3-deoxy-D-gluconate 6-phosphate + ADP + H+ in the cytosol. 2-dehydro-3-deoxygluconokinase (EC 2.7.1.45), no gene assigned.
- H+ + NADPH + O2 + Phenylacetyl-CoA -> H2O + NADP+ + Ring 1,2-epoxyphenylacetyl-CoA in the cytosol. Ring 1,2-phenylacetyl-CoA epoxidase (NADPH), no gene assigned.
- Ring 1,2-epoxyphenylacetyl-CoA <-> 2-oxepin-2(3H)-ylideneacetyl-CoA in the cytosol. Ring 1,2-epoxyphenylacetyl-CoA isomerase (oxepin-CoA forming), encoded by OCS65_RS23485 or WP_050034346.1.
- 2-oxepin-2(3H)-ylideneacetyl-CoA + 2 H2O + NADP+ -> 3-oxo-5,6-dehydrosuberyl-CoA + 2 H+ + NADPH in the cytosol. Oxepin-CoA hydrolase/ 3-oxo-5,6-dehydrosuberyl-CoA semialdehyde dehydrogenase (NADP+), encoded by WP_050034483.1 or WP_050035547.1.
- 3-oxo-5,6-dehydrosuberyl-CoA + CoA -> 2,3-dehydroadipyl-CoA + Acetyl-CoA in the cytosol. 3-oxo-5,6-dehydrosuberyl-CoA thiolase (EC 2.3.1.223), encoded by (OCS65_RS23485 and OCS65_RS22525) or (OCS65_RS22525 and WP_050034346.1).
- 2,3-dehydroadipyl-CoA + H2O <-> (3S)-3-Hydroxyadipyl-CoA in the cytosol. 2,3-dehydroadipyl-CoA hydratase (EC 4.2.1.17), encoded by OCS65_RS00275 or WP_050035136.1.
- (3S)-3-Hydroxyadipyl-CoA + NAD+ <-> H+ + NADH + 3-Oxoadipyl-CoA in the cytosol. 3-hydroxyadipyl-CoA dehydrogenase (NAD+) (EC 1.1.1.35), no gene assigned.
- Acetyl-CoA + Hexanoate (n-C6:0) -> Acetate + Hexanoyl-CoA (n-C6:0CoA) in the cytosol. Acetyl-CoA:hexanoate-CoA transferase (EC 2.8.3.8), no gene assigned.
- 2-Phosphoglycolate + H2O -> Glycolate + Phosphate in the cytosol. Phosphoglycolate phosphatase (EC 3.1.3.18), encoded by OCS65_RS16585 or OCS65_RS11600 or WP_006947703.1.
- Glycolate + Ubiquinone-8 -> Glyoxylate + Ubiquinol-8 in the cytosol. Glycolate oxidase, encoded by WP_050035478.1.
- Glycolate + Menaquinone 8 -> Glyoxylate + Menaquinol 8 in the cytosol. Glycolate oxidase, encoded by WP_050035478.1.
- 2-Demethylmenaquinone 8 + Glycolate -> 2-Demethylmenaquinol 8 + Glyoxylate in the cytosol. Glycolate oxidase, encoded by WP_050035478.1.
- D-Mannose 1-phosphate <-> D-Mannose 6-phosphate in the cytosol. Phosphomannomutase (EC 5.4.2.8), encoded by glmM or WP_050035487.1.
- H2O + D-Mannose 6-phosphate -> D-Mannose + Phosphate in the cytosol. Mannose 6-phosphate phosphatase, encoded by WP_050035294.1.
- ATP + D-Mannose -> ADP + H+ + D-Mannose 6-phosphate in the cytosol. Hexokinase (D-mannose:ATP) (EC 2.7.1.7), no gene assigned.
- 2-Deoxy-D-ribose 1-phosphate <-> 2-Deoxy-D-ribose 5-phosphate in the cytosol. Phosphopentomutase 2 (deoxyribose) (EC 5.4.2.7), no gene assigned.
- 2-Deoxy-D-ribose 5-phosphate -> Acetaldehyde + Glyceraldehyde 3-phosphate in the cytosol. Deoxyribose-phosphate aldolase (EC 4.1.2.4), encoded by deoC.
- H+ + NADH + O2 + Phenylpropanoate -> Cis-3-(3-carboxyethyl)-3,5-cyclohexadiene-1,2-diol + NAD+ in the cytosol. Phenylpropanoate Dioxygenase (EC 1.14.12.19), encoded by (OCS65_RS19580 and OCS65_RS19585 and OCS65_RS05870 and WP_050034940.1) or (OCS65_RS19580 and OCS65_RS19585 and OCS65_RS26880 and WP_050034940.1).
- Cis-3-(3-carboxyethyl)-3,5-cyclohexadiene-1,2-diol + NAD+ -> 3-(2,3-Dihydroxyphenyl)propanoate + H+ + NADH in the cytosol. 2,3-dihydroxyphenylpropionate dehydrogenase (EC 1.3.1.87), encoded by WP_050034941.1.
- ATP + D-Ribose -> ADP + H+ + Alpha-D-Ribose 5-phosphate in the cytosol. Ribokinase (EC 2.7.1.15), no gene assigned.
- 2-Oxoglutarate + O2 + Taurine -> Aminoacetaldehyde + CO2 + H+ + Sulfite + Succinate in the cytosol. Taurine dioxygenase (EC 1.14.11.17), encoded by WP_050036010.1.
- 2-Hydroxy-3-oxopropanoate + H+ + NADH <-> (R)-Glycerate + NAD+ in the cytosol. Tartronate semialdehyde reductase (EC 1.1.1.60), encoded by WP_082120194.1.
- UDPglucose <-> UDPgalactose in the cytosol. UDPglucose 4-epimerase (EC 5.1.3.2), encoded by WP_029543387.1 or OCS65_RS09405 or WP_050034808.1 or WP_082120165.1.
- (S)-3-Methyl-2-oxopentanoate + CoA + Ferredoxin (oxidized form 4:2) <-> CO2 + H+ + 2-Methylbutanoyl-CoA + Ferredoxin (reduced form 4:2) in the cytosol. 3-methyl-2-oxopentanoate dehydrogenase (ferredoxin), no gene assigned.
- D-Xylose <-> D-Xylulose in the cytosol. Xylose isomerase (EC 5.3.1.5), no gene assigned.
- ATP + D-Xylulose -> ADP + H+ + D-Xylulose 5-phosphate in the cytosol. Xylulokinase (EC 2.7.1.17), encoded by WP_050036307.1.

Subsystem: Alternate Carbon Metabolism